EMBL GEMs Actinopolyspora mortivallis DSM 44261 HS 1: Fatty Acid Metabolism
Organism: Actinopolyspora mortivallis DSM 44261 HS 1
7 reactions and 5 genes.
The model file names no subsystems; reactions are grouped by the subsystem or pathway that their identifiers have in BiGG, VMH, KEGG or MetaCyc, so a group may be only a fragment of its pathway.

- ATP + 9 CoA + 7 FAD + 8 H2O + 8 NAD+ + Octadecenoate (n-C18:1) → 9 Acetyl-CoA + AMP + 7 FADH2 + 8 H+ + 8 NADH + Diphosphate in the cytosol. FAO10, encoded by WP_019855194.1 and WP_019855284.1 and WP_019855285.1 and WP_026448897.1.
- ATP + 8 CoA + 6 FAD + 7 H2O + Hexadecenoate (n-C16:1) + 7 NAD+ → 8 Acetyl-CoA + AMP + 6 FADH2 + 7 H+ + 7 NADH + Diphosphate in the cytosol. FAO11, encoded by WP_019855194.1 and WP_019855284.1 and WP_019855285.1 and WP_026448897.1.
- ATP + 8 CoA + 7 FAD + 7 H2O + Hexadecanoate (n-C16:0) + 7 NAD+ → 8 Acetyl-CoA + AMP + 7 FADH2 + 7 H+ + 7 NADH + Diphosphate in the cytosol. Fatty acid oxidation (n-C16:0), encoded by WP_019855194.1 and WP_019855284.1 and WP_019855285.1 and WP_026448897.1.
- ATP + 9 CoA + 8 FAD + 8 H2O + 8 NAD+ + Octadecanoate (n-C18:0) → 9 Acetyl-CoA + AMP + 8 FADH2 + 8 H+ + 8 NADH + Diphosphate in the cytosol. Fatty acid oxidation (octadecanoate), encoded by WP_019855194.1 and WP_019855284.1 and WP_019855285.1 and WP_026448897.1.
- Dodecanoate (n-C12:0) + 3 H+ + Malonyl-CoA + 2 NADPH → CO2 + CoA + H2O + 2 NADP+ + Tetradecanoate (n-C14:0) in the cytosol. Fatty acid synthase  n C140 (EC 2.3.1.85), encoded by WP_026449158.1.
- ATP + 7 CoA + 6 FAD + 6 H2O + 6 NAD+ + Tetradecanoate (n-C14:0) → 7 Acetyl-CoA + AMP + 6 FADH2 + 6 H+ + 6 NADH + Diphosphate in the cytosol. Fatty acid oxidation (tetradecanoate), encoded by WP_019855194.1 and WP_019855284.1 and WP_019855285.1 and WP_026448897.1.
- 3 H+ + Malonyl-CoA + 2 NADPH + Octadecanoate (n-C18:0) → CO2 + CoA + H2O + 2 NADP+ + Arachidic acid in the cytosol. FAS200, no gene assigned.